# Porphyrin metabolism - Thermoanaerobacterium saccharolyticum
KEGG pathway tsh00860
Organism: Thermoanaerobacterium saccharolyticum (Prokaryotes > Bacteria > Clostridia > Thermoanaerobacterium)
The steps and any description are KEGG's general ones. This genome's genes are matched to them by orthology.
Class: Metabolism > Metabolism of cofactors and vitamins

Porphyrins are a group of chemical compounds with the backbone ring structure consisting of four linked pyrrole units. Metal complexes of porphyrins, as well as those of corrinoids with the one-carbon shorter ring structure, play important biological roles. They include iron-containing heme, magnesium-containing chlorophyll, nickel-containing coenzyme F430 and cobalt-containing cobamide (such as vitamin B12 coenzyme) as shown in this map.

## Cobalamin biosynthesis, anaerobic, uroporphyrinogen III => sirohydrochlorin => cobyrinate a,c-diamide (module M00924, partly present)
(1) Uroporphyrinogen III => Precorrin 2. 2 S-Adenosyl-L-methionine + Uroporphyrinogen III <=> 2 S-Adenosyl-L-homocysteine + Precorrin 2 (R03194, EC 2.1.1.107). Catalysed by uroporphyrinogen III methyltransferase / synthase: Tsac_1651.
(2) Precorrin 2 => Sirohydrochlorin. Precorrin 2 + NAD+ <=> Sirohydrochlorin + NADH + H+ (R03947, EC 1.3.1.76). Catalysed by precorrin-2 dehydrogenase: Tsac_1653.
(3) Sirohydrochlorin => Cobalt-sirohydrochlorin. Reaction R05807. No gene is listed for this step.
(4) Cobalt-sirohydrochlorin => Cobalt-factor III. Cobalt-sirohydrochlorin + S-Adenosyl-L-methionine <=> Cobalt-factor III + S-Adenosyl-L-homocysteine (R05808, EC 2.1.1.151). Catalysed by precorrin-2/cobalt-factor-2 C20-methyltransferase: Tsac_2641.
(5) Cobalt-factor III => Cobalt-precorrin 4. S-Adenosyl-L-methionine + Cobalt-factor III + Reduced acceptor <=> S-Adenosyl-L-homocysteine + Cobalt-precorrin 4 + Acceptor (R11580, EC 2.1.1.272). Catalysed by precorrin-3B C17-methyltransferase / cobalt-factor III methyltransferase: Tsac_2638.
(6) Cobalt-precorrin 4 => Cobalt-precorrin 5A. Cobalt-precorrin 4 + S-Adenosyl-L-methionine <=> Cobalt-precorrin 5A + S-Adenosyl-L-homocysteine (R05810, EC 2.1.1.271). Catalysed by precorrin-4/cobalt-precorrin-4 C11-methyltransferase: Tsac_2640.
(7) Cobalt-precorrin 5A => Cobalt-precorrin 5B. Cobalt-precorrin 5A + H2O <=> Cobalt-precorrin 5B + Acetaldehyde (R07772, EC 3.7.1.12). Catalysed by cobalt-precorrin 5A hydrolase: Tsac_2639.
(8) Cobalt-precorrin 5B => Cobalt-precorrin 6. Cobalt-precorrin 5B + S-Adenosyl-L-methionine <=> Cobalt-precorrin 6 + S-Adenosyl-L-homocysteine (R07773, EC 2.1.1.195). Catalysed by cobalt-precorrin-5B (C1)-methyltransferase: Tsac_2644.
(9) Cobalt-precorrin 6 => Cobalt-dihydro-precorrin 6. Cobalt-precorrin 6 + NADH + H+ <=> Cobalt-dihydro-precorrin 6 + NAD+ (R05812, EC 1.3.1.106). Catalysed by precorrin-6A/cobalt-precorrin-6A reductase: Tsac_2637.
(10) Cobalt-dihydro-precorrin 6 => Cobalt-precorrin 7. Cobalt-dihydro-precorrin 6 + S-Adenosyl-L-methionine <=> Cobalt-precorrin 7 + S-Adenosyl-L-homocysteine + CO2 (R07774, EC 2.1.1.196). Catalysed by cobalt-precorrin-6B (C15)-methyltransferase: Tsac_2642.
(11) Cobalt-precorrin 7 => Cobalt-precorrin 8. Cobalt-precorrin 7 + S-Adenosyl-L-methionine <=> Cobalt-precorrin 8 + S-Adenosyl-L-homocysteine (R07775, EC 2.1.1.289). Catalysed by cobalt-precorrin-7 (C5)-methyltransferase: Tsac_2643.
(12) Cobalt-precorrin 8 <=> Cobyrinate (R05814, EC 5.4.99.60). Catalysed by precorrin-8X/cobalt-precorrin-8 methylmutase: Tsac_2645.
(13) Cobyrinate => Cob(II)yrinate a,c diamide. Cobyrinate + 2 L-Glutamine + 2 ATP + 2 H2O <=> Cob(II)yrinate a,c diamide + 2 L-Glutamate + 2 ADP + 2 Orthophosphate (R05815, EC 6.3.5.11). Catalysed by cobyrinic acid a,c-diamide synthase: Tsac_0065.

## Cobalamin biosynthesis, cobyrinate a,c-diamide => cobalamin (module M00122, partly present)
(1) Cob(II)yrinate a,c diamide => Adenosyl cobyrinate a,c diamide. 2 ATP + 2 Cob(II)yrinate a,c diamide + [Reduced NADPH---hemoprotein reductase] <=> 2 Triphosphate + 2 Adenosyl cobyrinate a,c diamide + [Oxidized NADPH---hemoprotein reductase] (R12184, EC 2.5.1.17). Catalysed by cob(I)alamin adenosyltransferase: Tsac_1520.
(2) Adenosyl cobyrinate a,c diamide => Adenosyl cobyrinate hexaamide. Adenosyl cobyrinate a,c diamide + 4 L-Glutamine + 4 ATP + 4 H2O <=> Adenosyl cobyrinate hexaamide + 4 L-Glutamate + 4 Orthophosphate + 4 ADP (R05225, EC 6.3.5.10). Catalysed by adenosylcobyric acid synthase: Tsac_0064.
(3) Adenosyl cobyrinate hexaamide => Adenosyl cobinamide. ATP + Adenosyl cobyrinate hexaamide + (R)-1-Aminopropan-2-ol <=> ADP + Orthophosphate + Adenosyl cobinamide (R07302, EC 6.3.1.10). Catalysed by adenosylcobinamide-phosphate synthase: Tsac_0063.
(4) Adenosyl cobinamide => Adenosyl cobinamide phosphate. Adenosyl cobinamide + ATP <=> Adenosyl cobinamide phosphate + ADP (R05221, EC 2.7.1.156). Catalysed by adenosylcobinamide kinase / adenosylcobinamide-phosphate guanylyltransferase: Tsac_0059. Alternatively: Adenosyl cobinamide + GTP <=> Adenosyl cobinamide phosphate + GDP (R06558, EC 2.7.1.156). Catalysed by adenosylcobinamide kinase / adenosylcobinamide-phosphate guanylyltransferase: Tsac_0059.
- Alternative to steps 3-4: Adenosyl cobyrinate hexaamide => Adenosyl cobinamide phosphate. Adenosyl cobyrinate hexaamide + D-1-Aminopropan-2-ol O-phosphate + ATP <=> Adenosyl cobinamide phosphate + ADP + Orthophosphate (R06529, EC 6.3.1.10). Catalysed by adenosylcobinamide-phosphate synthase: Tsac_0063.
(5) Adenosyl cobinamide phosphate => Adenosine-GDP-cobinamide. Adenosyl cobinamide phosphate + GTP <=> Adenosine-GDP-cobinamide + Diphosphate (R05222, EC 2.7.7.62). Catalysed by adenosylcobinamide kinase / adenosylcobinamide-phosphate guanylyltransferase: Tsac_0059.
(6) New starting compound: Dimethylbenzimidazole => N1-(5-Phospho-alpha-D-ribosyl)-5,6-dimethylbenzimidazole. Reaction R04148. No gene is listed for this step.
(7) N1-(5-Phospho-alpha-D-ribosyl)-5,6-dimethylbenzimidazole => alpha-Ribazole. Reaction R04594. No gene is listed for this step.
(8) Adenosine-GDP-cobinamide + alpha-Ribazole => Cobamide coenzyme. Cobamide coenzyme + GMP <=> Adenosine-GDP-cobinamide + alpha-Ribazole (R05223, EC 2.7.8.26). Catalysed by adenosylcobinamide-GDP ribazoletransferase: Tsac_0058.

## Siroheme biosynthesis, glutamyl-tRNA => siroheme (module M00846, partly present)
(1) L-Glutamyl-tRNA(Glu) => (S)-4-Amino-5-oxopentanoate. L-Glutamyl-tRNA(Glu) + NADPH + H+ <=> (S)-4-Amino-5-oxopentanoate + tRNA(Glu) + NADP+ (R04109, EC 1.2.1.70). Catalysed by glutamyl-tRNA reductase: Tsac_1649.
(2) (S)-4-Amino-5-oxopentanoate => 5-Aminolevulinate. 5-Aminolevulinate <=> (S)-4-Amino-5-oxopentanoate (R02272, EC 5.4.3.8). Catalysed by glutamate-1-semialdehyde 2,1-aminomutase: Tsac_1652.
(3) 5-Aminolevulinate => Porphobilinogen. 2 5-Aminolevulinate <=> Porphobilinogen + 2 H2O (R00036, EC 4.2.1.24). Catalysed by porphobilinogen synthase: Tsac_1654.
(4) Porphobilinogen => Hydroxymethylbilane. 4 Porphobilinogen + H2O <=> Hydroxymethylbilane + 4 Ammonia (R00084, EC 2.5.1.61). Catalysed by hydroxymethylbilane synthase: Tsac_1650.
(5) Hydroxymethylbilane => Uroporphyrinogen III. Hydroxymethylbilane <=> Uroporphyrinogen III + H2O (R03165, EC 4.2.1.75). Catalysed by uroporphyrinogen III methyltransferase / synthase: Tsac_1651.
(6) Uroporphyrinogen III => Precorrin 2. Reaction R03194 (Tsac_1651), as in step 1 of module M00924.
(7) Precorrin 2 => Sirohydrochlorin. Reaction R03947 (Tsac_1653), as in step 2 of module M00924.
(8) Sirohydrochlorin => Siroheme. Reaction R02864. No gene is listed for this step.

## Cobalamin biosynthesis, aerobic, uroporphyrinogen III => precorrin 2 => cobyrinate a,c-diamide (module M00925, partly present)
(1) Uroporphyrinogen III => Precorrin 2. Reaction R03194 (Tsac_1651), as in step 1 of module M00924.
(2) Precorrin 2 => Precorrin 3A. S-Adenosyl-L-methionine + Precorrin 2 <=> S-Adenosyl-L-homocysteine + Precorrin 3A + H+ (R03948, EC 2.1.1.130). Catalysed by precorrin-2/cobalt-factor-2 C20-methyltransferase: Tsac_2641.
(3) Precorrin 3A => Precorrin 3B. Reaction R05217. No gene is listed for this step.
(4) Precorrin 3B => Precorrin 4. S-Adenosyl-L-methionine + Precorrin 3B <=> S-Adenosyl-L-homocysteine + Precorrin 4 (R05180, EC 2.1.1.131). Catalysed by precorrin-3B C17-methyltransferase / cobalt-factor III methyltransferase: Tsac_2638.
(5) Precorrin 4 => Precorrin 5. S-Adenosyl-L-methionine + Precorrin 4 <=> S-Adenosyl-L-homocysteine + Precorrin 5 (R05181, EC 2.1.1.133). Catalysed by precorrin-4/cobalt-precorrin-4 C11-methyltransferase: Tsac_2640.
(6) Precorrin 5 => Precorrin 6X. Reaction R05219. No gene is listed for this step.
(7) Precorrin 6X => Precorrin 6Y. Precorrin 6Y + NADP+ <=> Precorrin 6X + NADPH + H+ (R05150, EC 1.3.1.54). Catalysed by precorrin-6A/cobalt-precorrin-6A reductase: Tsac_2637.
(8) Precorrin 6Y => Precorrin 8X. Reaction R05149. No gene is listed for this step.
(9) Precorrin 8X <=> Hydrogenobyrinate (R05177, EC 5.4.99.61). Catalysed by precorrin-8X/cobalt-precorrin-8 methylmutase: Tsac_2645.
(10) Hydrogenobyrinate => Hydrogenobyrinate a,c diamide. Hydrogenobyrinate + 2 L-Glutamine + 2 ATP + 2 H2O <=> Hydrogenobyrinate a,c diamide + 2 Orthophosphate + 2 L-Glutamate + 2 ADP (R05224, EC 6.3.5.9). Catalysed by cobyrinic acid a,c-diamide synthase: Tsac_0065.
(11) Hydrogenobyrinate a,c diamide => Cob(II)yrinate a,c diamide. Reaction R05227. No gene is listed for this step.

## Further reactions
- L-Glutamate => L-Glutamyl-tRNA(Glu). tRNA(Glu) + L-Glutamate + ATP <=> L-Glutamyl-tRNA(Glu) + Diphosphate + AMP (R05578, EC 6.1.1.17). Catalysed by glutamyl-tRNA synthetase: Tsac_2093.
- Cob(I)yrinate a,c diamide => Adenosyl cobyrinate a,c diamide. Cob(I)yrinate a,c diamide + ATP <=> Adenosyl cobyrinate a,c diamide + Triphosphate (R05220, EC 2.5.1.17). Catalysed by cob(I)alamin adenosyltransferase: Tsac_1520.
- Fe2+ => Fe3+. Oxygen + 4 Fe2+ + 4 H+ <=> 4 Fe3+ + 2 H2O (R00078, EC 1.16.3.1). Catalysed by bacterioferritin: Tsac_0562.
- Cob(I)alamin => Cobamide coenzyme. ATP + Cob(I)alamin <=> Triphosphate + Cobamide coenzyme (R01492, EC 2.5.1.17). Catalysed by cob(I)alamin adenosyltransferase: Tsac_1520.
- L-Threonine O-3-phosphate => D-1-Aminopropan-2-ol O-phosphate. L-Threonine O-3-phosphate <=> D-1-Aminopropan-2-ol O-phosphate + CO2 (R06530, EC 4.1.1.81). Catalysed by threonine-phosphate decarboxylase: Tsac_0060.
- Cobinamide => Adenosyl cobinamide. ATP + Cobinamide <=> Triphosphate + Adenosyl cobinamide (R07268, EC 2.5.1.17). Catalysed by cob(I)alamin adenosyltransferase: Tsac_1520.

## Compounds on the reference map, across all species
L-Glutamate; Heme; Glycine; L-Threonine; Cobamide coenzyme; 5-Aminolevulinate; Bilirubin; Biliverdin; Cytochrome c; Cob(II)alamin; Siroheme; Cob(I)alamin; Porphobilinogen; Aquacob(III)alamin; Hydroxymethylbilane; Uroporphyrinogen III; Protoporphyrinogen IX; Hemoglobin; Chlorophyllide; Protoporphyrin; Precorrin 2; Uroporphyrin III; 4,5-Dioxopentanoate; Cyanocobalamin; Protochlorophyllide; L-Glutamyl-tRNA(Glu); Transferrin[Fe(II)]2; Dimethylbenzimidazole; Transferrin[Fe(III)]2; (R)-1-Aminopropan-2-ol; Coproporphyrinogen III; Aminoimidazole ribotide; Magnesium protoporphyrin; (S)-4-Amino-5-oxopentanoate; D-1-Aminopropan-2-ol O-phosphate; Magnesium protoporphyrin monomethyl ester; N1-(5-Phospho-alpha-D-ribosyl)-5,6-dimethylbenzimidazole; Chlorophyll a; Chlorophyll b; Uroporphyrinogen I; Uroporphyrin I; Coproporphyrinogen I; Coproporphyrin I; Coproporphyrin III; Precorrin 3A; Cobyrinate; Cobinamide; alpha-Ribazole; Coenzyme F430; Sirohydrochlorin; Apoferritin; Apotransferrin; Oxyhemoglobin; Myoglobin; Cytochrome a; Catalase; Peroxidase; (3Z)-Phycocyanobilin; Bilirubin beta-diglucuronide; L-Urobilinogen; I-Urobilinogen; D-Urobilinogen; L-Urobilin; Urobilin; D-Urobilin; Pheophytin a; Bacteriopheophytin; (3Z)-Phycoerythrobilin; (3Z)-Phytochromobilin; Precorrin 6Y; Precorrin 6X; Hydrogenobyrinate; Precorrin 3B; Precorrin 4; Precorrin 8X; Precorrin 5; Hydrogenobyrinate a,c diamide; Cob(II)yrinate a,c diamide; Cob(I)yrinate a,c diamide; Adenosyl cobyrinate a,c diamide; Adenosyl cobyrinate hexaamide; Adenosyl cobinamide; Adenosyl cobinamide phosphate; Adenosine-GDP-cobinamide; Bacteriochlorophyll a; Bacteriochlorophyll b; Cobalt-sirohydrochlorin; Cobalt-precorrin 4; Cobalt-precorrin 6; Cobalt-dihydro-precorrin 6; Cobalt-precorrin 8; 15,16-Dihydrobiliverdin; 13(1)-Hydroxy-magnesium-protoporphyrin IX 13-monomethyl ester; 13(1)-Oxo-magnesium-protoporphyrin IX 13-monomethyl ester; Divinylprotochlorophyllide; Divinyl chlorophyllide a; Divinylchlorophyll a; Zn-Bacteriochlorophyll a; L-Threonine O-3-phosphate; Fe2+; Fe3+; Heme A; Heme O; Cobalt-precorrin 5A; Cobalt-precorrin 5B; Cobalt-precorrin 7; 7(1)-Hydroxychlorophyllide a; Chlorophyllide b; Cobalt-factor III; Pheophorbide a; Red chlorophyll catabolite; Pyropheophorbide a; Primary fluorescent chlorophyll catabolite; 7(1)-Hydroxychlorophyll a; 3-Vinylbacteriochlorophyllide a; 3-Hydroxyethylbacteriochlorophyllide a; 3-Hydroxyethylchlorophyllide a; Bacteriochlorophyllide a; Bacteriochlorophyllide b; 8-Ethyl-12-methyl-3-vinylbacteriochlorophyllide d; Bacteriochlorophyllide d; Bacteriochlorophyllide c; Bacteriochlorophyll d; Bacteriochlorophyll c; Ferritin; 5-Oxo-delta-bilirubin; Geranylgeranyl bacteriochlorophyllide a; Fe-coproporphyrin III; 8,12-Diethyl-3-vinylbacteriochlorophyllide d; 12-Ethyl-8-propyl-3-vinylbacteriochlorophyllide d; 12-Ethyl-8-isobutyl-3-vinylbacteriochlorophyllide d; 8-Ethyl-12-methylbacteriochlorophyllide d; 8,12-Diethylbacteriochlorophyllide d; 12-Ethyl-8-propylbacteriochlorophyllide d; 12-Ethyl-8-isobutylbacteriochlorophyllide d; Geranylgeranyl bacteriochlorophyllide b; Nickel-sirohydrochlorin; Nickel-sirohydrochlorin a,c-diamide; 15,17(3)-Seco-F430-17(3)-acid; Bacteriochlorophyllide e; Biliverdin-IX-delta; Biliverdin-IX-beta; 5-Hydroxybenzimidazole; 12,18-Didecarboxysiroheme; Dihydro-heme d1; Heme d1; 5-Methoxybenzimidazole; 5-Methoxy-6-methylbenzimidazole

## Related pathways
- Purine metabolism; Alanine, aspartate and glutamate metabolism; Glycine, serine and threonine metabolism; Riboflavin metabolism
